Threonine biosynthesis in Pirellula staleyi DSM 6068

Genome GCF_000025185.1 (Planctomycetota); 1 of 3 orthologous groups present.

- ThrC, Threonine synthase (COG0498; EC 4.2.3.1): PSTA_RS03030 (WP_012909569.1, 466 aa), PSTA_RS13225 (WP_012911618.1, 409 aa)
  O-phospho-L-homoserine + H2O = L-threonine + phosphate
Not found in this genome: ThrB (COG0083), SrkA (COG2334)
